UDP-alpha-D-glucuronate biosynthesis in Hydrocarboniclastica marina

Class: Nucleotide-sugar biosynthesis. Proteins placed by automatic annotation (unreviewed entries).

Sub-pathway: UDP-alpha-D-glucuronate from UDP-alpha-D-glucose
Step 1 of 1: UDP-glucose 6-dehydrogenase (EC 1.1.1.22). Genes: soil367_07680 (A0A4V1D8N5)
  UDP-alpha-D-glucose + 2 NAD(+) + H2O = UDP-alpha-D-glucuronate + 2 NADH + 3 H(+) [RHEA:23596]
